Organism: Longicatena caecimuris. Proteins placed by automatic annotation (unreviewed entries).

Sub-pathway: L-cysteine from L-serine
Step 1 of 2: serine O-acetyltransferase (EC 2.3.1.30). Genes: EDD61_10798 (A0A4R3TER9)
  L-serine + acetyl-CoA = O-acetyl-L-serine + CoA [RHEA:24560]
Step 2 of 2: cysteine synthase (EC 2.5.1.47). Genes: EDD61_10797 (A0A4R3TEE5)
  O-acetyl-L-serine + hydrogen sulfide = L-cysteine + acetate [RHEA:14829]

Pathway: L-cysteine biosynthesis (amino-acid biosynthesis) in Longicatena caecimuris.
